Organism: Homo sapiens
Evidence: text mining, prediction, high-throughput screens or automatic expansion of pathway diagrams; not curated as such by hand

Text-mined or predicted regulation:
1. Transcription factors without a cited paper, each regulates transcription of [this gene product]: CTCF, EGR1, ETS1 [PAZAR, DoRothEA confidence D]

Target: VPS33B
Identifier: Q9H267
Protein name: Vacuolar protein sorting-associated protein 33B